Organism: Pseudomonas mosselii. Proteins placed by automatic annotation (unreviewed entries).

Sub-pathway: N(2)-acetyl-L-ornithine from L-glutamate
Step 1 of 4: amino-acid N-acetyltransferase (EC 2.3.1.1). Genes: argA (FEM01_21820, A0A5R8YMI3)
  L-glutamate + acetyl-CoA = N-acetyl-L-glutamate + CoA + H(+) [RHEA:24292]
Step 1 of 4: amino-acid N-acetyltransferase (EC 2.3.1.1); glutamate N-acetyltransferase (EC 2.3.1.35). Genes: argJ (FEM01_13145, A0A5R8Z3G8)
  L-glutamate + acetyl-CoA = N-acetyl-L-glutamate + CoA + H(+) [RHEA:24292]
  N(2)-acetyl-L-ornithine + L-glutamate = N-acetyl-L-glutamate + L-ornithine [RHEA:15349]
Step 2 of 4: acetylglutamate kinase (EC 2.7.2.8). Genes: argB (FEM01_17170, A0A5R8YVF1)
  N-acetyl-L-glutamate + ATP = N-acetyl-L-glutamyl 5-phosphate + ADP [RHEA:14629]
Step 3 of 4: N-acetyl-gamma-glutamyl-phosphate reductase (EC 1.2.1.38). Genes: argC (FEM01_15275, A0A5R8YY38), argC (FEM01_00740, A0A5R8ZHZ0)
  N-acetyl-L-glutamate 5-semialdehyde + phosphate + NADP(+) = N-acetyl-L-glutamyl 5-phosphate + NADPH + H(+) [RHEA:21588]
Step 4 of 4: acetylornithine transaminase (EC 2.6.1.11). Genes: argD (FEM01_05300, A0A5R8ZAQ9)
  N(2)-acetyl-L-ornithine + 2-oxoglutarate = N-acetyl-L-glutamate 5-semialdehyde + L-glutamate [RHEA:18049]

Sub-pathway: carbamoyl phosphate from bicarbonate
Step 1 of 1: carbamoyl-phosphate synthase (glutamine-hydrolyzing) (EC 6.3.5.5). Genes: carA (FEM01_21520, A0A5R8YMJ2)
  hydrogencarbonate + L-glutamine + 2 ATP + H2O = carbamoyl phosphate + L-glutamate + 2 ADP + phosphate + 2 H(+) [RHEA:18633]
  L-glutamine + H2O = L-glutamate + NH4(+) [RHEA:15889]
Step 1 of 1: carbamoyl-phosphate synthase (glutamine-hydrolyzing) (EC 6.3.5.5); carbamoyl-phosphate synthase (ammonia) (EC 6.3.4.16). Genes: carB (FEM01_21515, A0A5R8YP11)
  hydrogencarbonate + L-glutamine + 2 ATP + H2O = carbamoyl phosphate + L-glutamate + 2 ADP + phosphate + 2 H(+) [RHEA:18633]
  hydrogencarbonate + NH4(+) + 2 ATP = carbamoyl phosphate + 2 ADP + phosphate + 2 H(+) [RHEA:18029]

Sub-pathway: L-arginine from L-ornithine and carbamoyl phosphate
Step 2 of 3: argininosuccinate synthase (EC 6.3.4.5). Genes: argG (FEM01_19605, A0A5R8YQX1)
  L-citrulline + L-aspartate + ATP = 2-(N(omega)-L-arginino)succinate + AMP + diphosphate + H(+) [RHEA:10932]
Step 3 of 3: argininosuccinate lyase (EC 4.3.2.1). Genes: argH (FEM01_16710, A0A5R8YWY7)
  2-(N(omega)-L-arginino)succinate = fumarate + L-arginine [RHEA:24020]

Pathway: L-arginine biosynthesis (amino-acid biosynthesis) in Pseudomonas mosselii.
